# Biosynthesis of various plant secondary metabolites - Yersinia massiliensis
KEGG pathway yma00999
Organism: Yersinia massiliensis (Prokaryotes > Bacteria > Enterobacteria > Yersinia)
Genes are placed on KEGG's reference pathway by orthology. The organism may not use every step.
Class: Metabolism > Biosynthesis of other secondary metabolites

Reactions
- L-Methionine => S-Adenosyl-L-methionine. Orthophosphate + Diphosphate + S-Adenosyl-L-methionine <=> ATP + L-Methionine + H2O (R00177, EC 2.5.1.6). Catalysed by S-adenosylmethionine synthetase: metK (DA391_04275).
- 3-Dehydroshikimate => 3,5-Dehydroshikimate. 3-Dehydroshikimate + NADP+ <=> 3,5-Dehydroshikimate + NADPH + H+ (R12885, EC 1.1.1.25). Catalysed by shikimate dehydrogenase: DA391_01425.
